Pathway: Xylene degradation - Paracoccus alcaliphilus
KEGG pathway palp00622
Organism: Paracoccus alcaliphilus (Prokaryotes > Bacteria > Alphaproteobacteria > Paracoccus)
Derived from the reference map by orthology, which does not show that the pathway is active here.
Class: Metabolism > Xenobiotics biodegradation and metabolism

Benzoate degradation, benzoate => catechol / methylbenzoate => methylcatechol (module M00551, complete in this genome):
Step 1: Benzoate => (1R,6S)-1,6-Dihydroxycyclohexa-2,4-diene-1-carboxylate. Benzoate + NADH + H+ + Oxygen <=> (1R,6S)-1,6-Dihydroxycyclohexa-2,4-diene-1-carboxylate + NAD+ (R05621, EC 1.14.12.10). Catalysed by benzoate/toluate 1,2-dioxygenase subunit alpha: JHW40_08085; benzoate/toluate 1,2-dioxygenase subunit beta: benB (JHW40_08090).
Step 2: (1R,6S)-1,6-Dihydroxycyclohexa-2,4-diene-1-carboxylate => Catechol. (1R,6S)-1,6-Dihydroxycyclohexa-2,4-diene-1-carboxylate + NAD+ <=> Catechol + NADH + CO2 + H+ (R00813, EC 1.3.1.25). Catalysed by dihydroxycyclohexadiene carboxylate dehydrogenase: JHW40_08100.
Step 3: New starting compound: Toluate => cis-1,2-Dihydroxy-4-methylcyclohexa-3,5-diene-1-carboxylate. Toluate + Oxygen + NADH + H+ <=> cis-1,2-Dihydroxy-4-methylcyclohexa-3,5-diene-1-carboxylate + NAD+ (R05290, EC 1.14.12.-). Catalysed by benzoate/toluate 1,2-dioxygenase subunit alpha: JHW40_08085; benzoate/toluate 1,2-dioxygenase subunit beta: benB.
Step 4: cis-1,2-Dihydroxy-4-methylcyclohexa-3,5-diene-1-carboxylate => 4-Methylcatechol. cis-1,2-Dihydroxy-4-methylcyclohexa-3,5-diene-1-carboxylate + NAD+ <=> 4-Methylcatechol + CO2 + NADH + H+ (R05292, EC 1.3.1.67). Catalysed by dihydroxycyclohexadiene carboxylate dehydrogenase: JHW40_08100.
Step 5: New starting compound: o-Toluate => 1,2-Dihydroxy-6-methylcyclohexa-3,5-dienecarboxylate. o-Toluate + Oxygen + NADH + H+ <=> 1,2-Dihydroxy-6-methylcyclohexa-3,5-dienecarboxylate + NAD+ (R05428, EC 1.14.12.-). Catalysed by benzoate/toluate 1,2-dioxygenase subunit alpha: JHW40_08085; benzoate/toluate 1,2-dioxygenase subunit beta: benB.
Step 6: 1,2-Dihydroxy-6-methylcyclohexa-3,5-dienecarboxylate => 2,3-Dihydroxytoluene. 1,2-Dihydroxy-6-methylcyclohexa-3,5-dienecarboxylate + NAD+ <=> 2,3-Dihydroxytoluene + NADH + CO2 + H+ (R05314, EC 1.3.1.68). Catalysed by dihydroxycyclohexadiene carboxylate dehydrogenase: JHW40_08100.
Step 7: New starting compound: m-Methylbenzoate => 1,6-Dihydroxy-5-methylcyclohexa-2,4-dienecarboxylate. m-Methylbenzoate + NADH + Oxygen + H+ <=> 1,6-Dihydroxy-5-methylcyclohexa-2,4-dienecarboxylate + NAD+ (R05665, EC 1.14.12.-). Catalysed by benzoate/toluate 1,2-dioxygenase subunit alpha: JHW40_08085; benzoate/toluate 1,2-dioxygenase subunit beta: benB.
Step 8: 1,6-Dihydroxy-5-methylcyclohexa-2,4-dienecarboxylate => 2,3-Dihydroxytoluene. 1,6-Dihydroxy-5-methylcyclohexa-2,4-dienecarboxylate + NAD+ <=> 2,3-Dihydroxytoluene + CO2 + NADH + H+ (R05309, EC 1.3.1.-). Catalysed by dihydroxycyclohexadiene carboxylate dehydrogenase: JHW40_08100.

Further reactions:
* 4-Methylcatechol => 2-Hydroxy-5-methyl-cis,cis-muconic semialdehyde. 4-Methylcatechol + Oxygen <=> 2-Hydroxy-5-methyl-cis,cis-muconic semialdehyde (R05295, EC 1.13.11.2). Catalysed by catechol 2,3-dioxygenase: JHW40_04875.
* Toluate => cis-1,2-Dihydroxy-4-methylcyclohexa-3,5-diene-1-carboxylate. Toluate + Oxygen + NADPH + H+ <=> cis-1,2-Dihydroxy-4-methylcyclohexa-3,5-diene-1-carboxylate + NADP+ (R05291, EC 1.14.12.-). Catalysed by benzoate/toluate 1,2-dioxygenase subunit alpha: JHW40_08085; benzoate/toluate 1,2-dioxygenase subunit beta: benB.
* cis-1,2-Dihydroxy-4-methylcyclohexa-3,5-diene-1-carboxylate => 4-Methylcatechol. cis-1,2-Dihydroxy-4-methylcyclohexa-3,5-diene-1-carboxylate + NADP+ <=> 4-Methylcatechol + CO2 + NADPH + H+ (R05293, EC 1.3.1.67). Catalysed by dihydroxycyclohexadiene carboxylate dehydrogenase: JHW40_08100.
* 2,3-Dihydroxytoluene => 2-Hydroxy-6-keto-2,4-heptadienoate. 2,3-Dihydroxytoluene + Oxygen <=> 2-Hydroxy-6-keto-2,4-heptadienoate (R04089, EC 1.13.11.2). Catalysed by catechol 2,3-dioxygenase: JHW40_04875.

Modules complete in this genome:
* Benzoate degradation, benzoate => catechol / methylbenzoate => methylcatechol (M00551)
